Proqueforti (Penicillium-GEMs): L-arginine degradation VI (arginase 2 pathway)
Organism: Penicillium roqueforti
3 reactions and 2 genes.
The model file names no subsystems; reactions are grouped by the subsystem or pathway that their identifiers have in BiGG, VMH, KEGG or MetaCyc, so a group may be only a fragment of its pathway.

1. Ornithine--oxo-glutarate aminotransferase
   L-ornithine + 2-oxoglutarate ⇌ L-glutamate + L-glutamate-5-semialdehyde  (CCO-CYTOSOL)
   Genes: car2

2. no name SPONTPRO-RXN
   H+ + (S)-1-pyrroline-5-carboxylate + H2O ⇌ L-glutamate-5-semialdehyde  (CCO-CYTOSOL)
   Genes: unknown gene

3. no name PYRROLINECARBREDUCT-ENZRXN
   2 H+ + (S)-1-pyrroline-5-carboxylate + NAD(P)H → NAD(P)+ + L-proline  (CCO-CYTOSOL)
   Genes: PROQFM164_S03g000995